Organism: Marinitoga piezophila KA3, genome GCF_000255135.1 (Thermotogota); 2 of 8 orthologous groups of one pathway present.

- CysE, Serine acetyltransferase (COG1045; EC 2.3.1.30): MARPI_RS06170 (WP_014296733.1, 218 aa)
  L-serine + acetyl-CoA = O-acetyl-L-serine + CoA
- CysK, Cysteine synthase (COG0031; EC 2.5.1.47): MARPI_RS04695 (WP_014296443.1, 471 aa), MARPI_RS05460 (WP_014296594.1, 391 aa), MARPI_RS07545 (WP_014297000.1, 470 aa)
  O-acetyl-L-serine + hydrogen sulfide = L-cysteine + acetate
Not found in this genome: CysN (COG2895), MET3 (COG2046), CysC (COG0529), CysH (COG0175), CysJ (COG0369), CysI (COG0155)

Pathway or system: Cysteine biosynthesis.
